Two-component system - Pseudomonas sichuanensis
KEGG pathway psih02020
Organism: Pseudomonas sichuanensis (Prokaryotes > Bacteria > other Gammaproteobacteria > Pseudomonas)
Projected from a reference pathway through KEGG orthologs, so not all of it need apply to this organism.
Class: Environmental Information Processing > Signal transduction

Two-component signal transduction systems enable bacteria to sense, respond, and adapt to changes in their environment or in their intracellular state. Each two-component system consists of a sensor protein-histidine kinase (HK) and a response regulator (RR). In the prototypical two-component pathway, the sensor HK phosphorylates its own conserved His residue in response to a signal(s) in the environment. Subsequently, the phosphoryl group of HK is transferred onto a specific Asp residue on the RR. The activated RR can then effect changes in cellular physiology, often by regulating gene expression. Two-component pathways thus often enable cells to sense and respond to stimuli by inducing changes in transcription.

## Interactions and regulation (reference wiring, genes placed by orthology)
Key: -> activation, -| inhibition, => induced expression, =| repressed expression, --- binding, -+- dissociation, ..> indirect effect, -/- lost interaction, ... state change.
Orthophosphate is linked to phoR (relation type not given)
phoR -> phoB (phosphorylation)
Magnesium cation is linked to LOY51_06510 [phoQ] (relation type not given)
LOY51_06510 [phoQ] -> LOY51_06505 [phoP] (phosphorylation)
Polymyxin B is linked to LOY51_06510 [phoQ] (relation type not given)
Potassium cation is linked to LOY51_01395 [envZ] (relation type not given)
LOY51_01395 [envZ] -> ompR (phosphorylation)
LOY51_06485 [rstB] -> LOY51_06480 [rstA] (phosphorylation)
creC -> creB (phosphorylation)
LOY51_19835 [cpxR] => LOY51_05530 [degP]
csrA => LOY51_06575 [barA]
LOY51_06575 [barA] -> uvrY (phosphorylation)
Copper is linked to LOY51_05565 [cusS]/LOY51_09115 [cusS]/LOY51_22520 [cusS] (relation type not given)
LOY51_05565 [cusS]/LOY51_09115 [cusS]/LOY51_22520 [cusS] -> LOY51_05570 [cusR]/LOY51_09120 [cusR]/LOY51_22515 [cusR] (phosphorylation)
LOY51_08770 [evgS]/LOY51_14215 [evgS]/LOY51_20250 [evgS] -> LOY51_05815 [evgA] group (LOY51_05815 [evgA], LOY51_08775 [evgA], LOY51_14210 [evgA], LOY51_20255 [evgA]) (phosphorylation)
L-Noradrenaline/L-Adrenaline -> LOY51_10560 [qseC]/LOY51_18890 [qseC]
LOY51_10560 [qseC]/LOY51_18890 [qseC] -> LOY51_10555 [qseB]/LOY51_18895 [qseB] (phosphorylation)
LOY51_10555 [qseB]/LOY51_18895 [qseB] => LOY51_19460 [fliC]; fliA; motA/LOY51_08475 [motA]
Potassium cation -> LOY51_18595 [kdpD]
LOY51_18595 [kdpD] -> LOY51_18590 [kdpE] (phosphorylation)
LOY51_18590 [kdpE] => kdpA; kdpB; kdpC; kdpF
LOY51_05485 [tctE] -> LOY51_05480 [tctD] (phosphorylation)
LOY51_05480 [tctD] => LOY51_05460 [tctA]; LOY51_05465 [tctB]; LOY51_05470 [tctC]
L-Noradrenaline/L-Adrenaline is linked to LOY51_10560 [qseC]/LOY51_18890 [qseC] (relation type not given)
Fe-enterobactin is linked to LOY51_06585 [pfeS] (relation type not given)
LOY51_06585 [pfeS] -> LOY51_06580 [pfeR] (phosphorylation)
LOY51_00870 [algR] => LOY51_04705 [algD]

## Genes
phoR (LOY51_26485): phosphate regulon sensor histidine kinase PhoR [K07636; EC 2.7.13.3]
phoB (LOY51_26480): phosphate regulon transcriptional regulator PhoB [K07657]
LOY51_12150: phosphate ABC transporter substrate-binding/OmpA family protein [K02040]
LOY51_26525: phosphate ABC transporter substrate-binding protein PstS [K02040]
LOY51_06510: ATP-binding protein [K07637; EC 2.7.13.3]
LOY51_06505: response regulator [K07660]
LOY51_01395: HAMP domain-containing protein [K07638; EC 2.7.13.3]
ompR (LOY51_01390): two-component system response regulator OmpR [K07659]
LOY51_19835: response regulator transcription factor [K07662]
LOY51_06485: HAMP domain-containing protein [K07639; EC 2.7.13.3]
LOY51_06480: response regulator transcription factor [K07661]
LOY51_05530: DegQ family serine endoprotease [K04771; EC 3.4.21.107]
creC (LOY51_01900): two-component system sensor histidine kinase CreC [K07641; EC 2.7.13.3]
creB (LOY51_01895): two-component system response regulator CreB [K07663]
LOY51_14345: MdtA/MuxA family multidrug efflux RND transporter periplasmic adaptor subunit [K07799]
LOY51_14340: MdtB/MuxB family multidrug efflux RND transporter permease subunit [K07788]
LOY51_14335: multidrug efflux RND transporter permease subunit [K07789]
LOY51_05565: heavy metal sensor histidine kinase [K07644; EC 2.7.13.3]
LOY51_09115: heavy metal sensor histidine kinase [K07644; EC 2.7.13.3]
LOY51_22520: heavy metal sensor histidine kinase [K07644; EC 2.7.13.3]
LOY51_05570: heavy metal response regulator transcription factor [K07665]
LOY51_09120: heavy metal response regulator transcription factor [K07665]
LOY51_22515: heavy metal response regulator transcription factor [K07665]
LOY51_10560: sensor histidine kinase N-terminal domain-containing protein [K07645; EC 2.7.13.3]
LOY51_18890: sensor histidine kinase N-terminal domain-containing protein [K07645; EC 2.7.13.3]
LOY51_10555: response regulator [K07666]
LOY51_18895: response regulator transcription factor [K07666]
LOY51_19460: flagellin [K02406]
fliA (LOY51_08450): RNA polymerase sigma factor FliA [K02405]
LOY51_08475: flagellar motor protein [K02556]
motA (LOY51_24325): flagellar motor stator protein MotA [K02556]
LOY51_18595: sensor histidine kinase KdpD [K07646; EC 2.7.13.3]
LOY51_18590: response regulator [K07667]
kdpA (LOY51_18610): potassium-transporting ATPase subunit KdpA [K01546]
kdpB (LOY51_18605): potassium-transporting ATPase subunit KdpB [K01547; EC 7.2.2.6]
kdpC (LOY51_18600): potassium-transporting ATPase subunit KdpC [K01548]
kdpF (LOY51_18615): K(+)-transporting ATPase subunit F [K01545]
LOY51_05485: sensor histidine kinase N-terminal domain-containing protein [K07649; EC 2.7.13.3]
LOY51_05480: response regulator [K07774]
LOY51_05460: tripartite tricarboxylate transporter permease [K07793]
LOY51_05465: tripartite tricarboxylate transporter TctB family protein [K07794]
LOY51_05470: tripartite tricarboxylate transporter substrate binding protein [K07795]
LOY51_00325: COX15/CtaA family protein [K02259; EC 1.17.99.9]
dnaA (LOY51_00005): chromosomal replication initiator protein DnaA [K02313]
LOY51_13545: AMP-binding protein [K03367; EC 6.1.1.13]
LOY51_13540: acyl carrier protein [K14188; EC 6.1.1.13]
mprF (LOY51_20560): bifunctional lysylphosphatidylglycerol flippase/synthetase MprF [K14205; EC 2.3.2.3]
LOY51_16010: OprD family porin [K18093; EC 3.4.21.-]
LOY51_20525: OprD family porin [K18093; EC 3.4.21.-]
LOY51_06585: sensor histidine kinase [K19609; EC 2.7.13.3]
LOY51_06580: response regulator transcription factor [K19610]
LOY51_00870: LytTR family DNA-binding domain-containing protein [K08083]
LOY51_04705: UDP-glucose/GDP-mannose dehydrogenase family protein [K00066; EC 1.1.1.132]
LOY51_06575: response regulator [K07678; EC 2.7.13.3]
uvrY (LOY51_18025): UvrY/SirA/GacA family response regulator transcription factor [K07689]
csrA (LOY51_17085): carbon storage regulator CsrA [K03563]
csrA (LOY51_19660): carbon storage regulator CsrA [K03563]
csrA (LOY51_20230): carbon storage regulator CsrA [K03563]
LOY51_08770: transporter substrate-binding domain-containing protein [K07679; EC 2.7.13.3]
LOY51_14215: transporter substrate-binding domain-containing protein [K07679; EC 2.7.13.3]
LOY51_20250: transporter substrate-binding domain-containing protein [K07679; EC 2.7.13.3]
LOY51_05815: response regulator transcription factor [K07690]
LOY51_08775: response regulator transcription factor [K07690]
LOY51_14210: response regulator transcription factor [K07690]
LOY51_20255: response regulator transcription factor [K07690]
LOY51_12195: beta-lactamase [K01467; EC 3.5.2.6]

## Compounds on the reference map, across all species
Oxygen; Orthophosphate; L-Glutamate; D-Glucose; Manganese; Oxaloacetate; Zinc cation; Succinate; L-Aspartate; L-Glutamine; Copper; Nitrite; D-Glucose 6-phosphate; Fumarate; (S)-Malate; Citrate; Acetoacetate; CO; Potassium cation; Nitrate; Hydrogen; Nickel; Magnesium cation; Ubiquinone; Nitric oxide; L-Noradrenaline; Nitrogen; L-Adrenaline; Menaquinone; L-Fucose; Trimethylamine N-oxide; Bacitracin; Tetrathionate; (3R)-3-Hydroxydodecanoyl-[acyl-carrier protein]; 2-Demethylmenaquinone; Fe-enterobactin; Vancomycin; Lead; Polymyxin B; N-(3-(S)-Hydroxybutyryl)homoserine lactone; 3-Hydroxy-palmitic acid methyl ester; Ramoplanin A2; Colistin sulfate; Fe3+; AI-2; 3',5'-Cyclic diGMP; CAI-1; 12-Methyltetradecanoic acid; cis-11-Methyl-2-dodecenoic acid; AIP-1; CSP; AIP-2; AIP-3; AIP-4; AgrD1 peptide

## Related pathways
Oxidative phosphorylation; Peptidoglycan biosynthesis; Nitrogen metabolism; Bacterial chemotaxis; Flagellar assembly; Bacterial secretion system
